MapMan bin: Amino acid metabolism > degradation > threonine > threonine aldolase
Species: Chlamydomonas reinhardtii
Database: MapMan bin assignment (PLAZA 5.0)
Identifier: 4.2.5.1
Parent bin: Amino acid metabolism > degradation > threonine

Genes assigned to this bin (1):
- CHLRE_10g423550v5 (uncharacterized protein)
